EMBL GEMs Bosea vaviloviae Vaf18: Nucleotide Metabolism
Organism: Bosea vaviloviae Vaf18
3 reactions and 4 genes.
The model file names no subsystems; reactions are grouped by the subsystem or pathway that their identifiers have in BiGG, VMH, KEGG or MetaCyc, so a group may be only a fragment of its pathway.

1. Adenylate kinase (Inorganic triphosphate) (ADK2), EC 2.7.4.3
   AMP + Inorganic triphosphate <=> ADP + Diphosphate  (cytosol)
   Genes: WP_069692135.1 or WP_069694209.1

2. CTP synthase  NH3 (CTPS1), EC 6.3.4.2
   ATP + Ammonium + UTP => ADP + CTP + 2 H+ + Phosphate  (cytosol)
   Genes: WP_069691647.1

3. 5-Methylcytosine aminohydrolase (MCSNAH), EC 3.5.4.1
   H+ + H2O + 5-Methylcytosine <=> Ammonium + Thymine  (cytosol)
   Genes: WP_069690096.1